Terpenoid backbone biosynthesis - Oenococcus sp. UCMA 16435
KEGG pathway oen00900
Organism: Oenococcus sp. UCMA 16435 (Prokaryotes > Bacteria > Bacilli > Oenococcus)
Derived from the reference map by orthology, which does not show that the pathway is active here.
Class: Metabolism > Metabolism of terpenoids and polyketides

Terpenoids, also known as isoprenoids, are a large class of natural products consisting of isoprene (C5) units. There are two biosynthetic pathways, the mevalonate pathway and the non-mevalonate pathway or the MEP/DOXP pathway, for the terpenoid building blocks: isopentenyl diphosphate (IPP) and dimethylallyl diphosphate (DMAPP). The action of prenyltransferases then generates higher-order building blocks: geranyl diphosphate (GPP), farsenyl diphosphate (FPP), and geranylgeranyl diphosphate (GGPP), which are the precursors of monoterpenoids (C10), sesquiterpenoids (C15), and diterpenoids (C20), respectively. Condensation of these building blocks gives rise to the precursors of sterols (C30) and carotenoids (C40). The MEP/DOXP pathway is absent in higher animals and fungi, but in green plants the MEP/DOXP and mevalonate pathways co-exist in separate cellular compartments. The MEP/DOXP pathway, operating in the plastids, is responsible for the formation of essential oil monoterpenes and linalyl acetate, some sesquiterpenes, diterpenes, and carotenoids and phytol. The mevalonate pathway, operating in the cytosol, gives rise to triterpenes, sterols, and most sesquiterpenes.

C5 isoprenoid biosynthesis, mevalonate pathway (module M00095, partly present)
1) Acetyl-CoA <=> Acetoacetyl-CoA. 2 Acetyl-CoA <=> CoA + Acetoacetyl-CoA (R00238, EC 2.3.1.9). Catalysed by acetyl-CoA C-acetyltransferase: DSM07_08330.
2) Acetoacetyl-CoA + Acetyl-CoA => (S)-3-Hydroxy-3-methylglutaryl-CoA. (S)-3-Hydroxy-3-methylglutaryl-CoA + CoA <=> Acetyl-CoA + H2O + Acetoacetyl-CoA (R01978, EC 2.3.3.10). Catalysed by hydroxymethylglutaryl-CoA synthase: DSM07_01060.
3) (S)-3-Hydroxy-3-methylglutaryl-CoA => (R)-Mevalonate. Reaction R02082. No gene is listed for this step.
4) (R)-Mevalonate => (R)-5-Phosphomevalonate. ATP + (R)-Mevalonate <=> ADP + (R)-5-Phosphomevalonate (R02245, EC 2.7.1.36). Catalysed by mevalonate kinase: mvk (DSM07_00165).
5) (R)-5-Phosphomevalonate => (R)-5-Diphosphomevalonate. ATP + (R)-5-Phosphomevalonate <=> ADP + (R)-5-Diphosphomevalonate (R03245, EC 2.7.4.2). Catalysed by phosphomevalonate kinase: DSM07_00155.
6) (R)-5-Diphosphomevalonate => Isopentenyl diphosphate. ATP + (R)-5-Diphosphomevalonate <=> ADP + Orthophosphate + Isopentenyl diphosphate + CO2 (R01121, EC 4.1.1.33). Catalysed by diphosphomevalonate decarboxylase: mvaD (DSM07_00160).
7) Isopentenyl diphosphate <=> Dimethylallyl diphosphate. Reaction R01123. No gene is listed for this step.

C10-C20 isoprenoid biosynthesis, bacteria (module M00364, partly present)
1) Dimethylallyl diphosphate + Isopentenyl diphosphate => Geranyl diphosphate. Dimethylallyl diphosphate + Isopentenyl diphosphate <=> Diphosphate + Geranyl diphosphate (R01658, EC 2.5.1.1). Catalysed by geranylgeranyl diphosphate synthase, type II: DSM07_09675.
2) Geranyl diphosphate + Isopentenyl diphosphate => trans,trans-Farnesyl diphosphate. Geranyl diphosphate + Isopentenyl diphosphate <=> Diphosphate + trans,trans-Farnesyl diphosphate (R02003, EC 2.5.1.10). Catalysed by geranylgeranyl diphosphate synthase, type II: DSM07_09675.
3) trans,trans-Farnesyl diphosphate + Isopentenyl diphosphate => Geranylgeranyl diphosphate. trans,trans-Farnesyl diphosphate + Isopentenyl diphosphate <=> Diphosphate + Geranylgeranyl diphosphate (R02061, EC 2.5.1.29). Catalysed by geranylgeranyl diphosphate synthase, type II: DSM07_09675.

Further reactions
(S)-3-Hydroxy-3-methylglutaryl-CoA <=> (R)-Mevalonate. (R)-Mevalonate + CoA + 2 NAD+ <=> (S)-3-Hydroxy-3-methylglutaryl-CoA + 2 NADH + 2 H+ (R02081, EC 1.1.1.88). Catalysed by hydroxymethylglutaryl-CoA reductase: DSM07_05060.
trans,trans-Farnesyl diphosphate => di-trans,poly-cis-Undecaprenyl diphosphate. trans,trans-Farnesyl diphosphate + 8 Isopentenyl diphosphate <=> di-trans,poly-cis-Undecaprenyl diphosphate + 8 Diphosphate (R06447, EC 2.5.1.31). Catalysed by undecaprenyl diphosphate synthase: DSM07_01005.
